# Protein biosynthesis > organelle machinery > plastidial ribosome > small ribosomal subunit proteome > component psRPS20

Organism: Utricularia gibba
Source: MapMan bin assignment (PLAZA 5.0)

Genes assigned to this bin (1):
- unitig_749.g13531

Identifier: 17.7.2.2.20
Parent bin: Protein biosynthesis > organelle machinery > plastidial ribosome > small ribosomal subunit proteome
